# Sulfur metabolism - Sulfurimonas sp. CVO
KEGG pathway sulc00920
Organism: Sulfurimonas sp. CVO (Prokaryotes > Bacteria > Campylobacterota > Sulfurimonas)
Derived from the reference map by orthology, which does not show that the pathway is active here.
Class: Metabolism > Energy metabolism

Cysteine biosynthesis, serine => cysteine (module M00021, complete in this genome)
1. L-Serine => O-Acetyl-L-serine. L-Serine + Acetyl-CoA <=> O-Acetyl-L-serine + CoA (R00586, EC 2.3.1.30). Catalysed by serine O-acetyltransferase: cysE (CVO_04775).
2. O-Acetyl-L-serine + Hydrogen sulfide => L-Cysteine. O-Acetyl-L-serine + Hydrogen sulfide <=> L-Cysteine + Acetate (R00897, EC 2.5.1.47). Catalysed by cysteine synthase: cysK (CVO_07600).

Further reactions
- Sulfate <=> Adenylyl sulfate. ATP + Sulfate <=> Diphosphate + Adenylyl sulfate (R00529, EC 2.7.7.4). Catalysed by sulfate adenylyltransferase: CVO_02595.
- Thiosulfate => Sulfate. Thiosulfate + 5 H2O + 8 Ferricytochrome c <=> 2 Sulfate + 8 Ferrocytochrome c + 10 H+ (R10151). Catalysed by sulfane dehydrogenase subunit SoxC: soxC (CVO_09755); sulfur-oxidizing protein SoxY: CVO_09765; sulfur-oxidizing protein SoxZ: soxZ (CVO_09770); S-disulfanyl-L-cysteine oxidoreductase SoxD: CVO_09760.
- 3'-Phosphoadenylyl sulfate => Adenylyl sulfate. 3'-Phosphoadenylyl sulfate + H2O <=> Adenylyl sulfate + Orthophosphate (R00508, EC 3.1.3.7). Catalysed by bifunctional oligoribonuclease and PAP phosphatase NrnA: CVO_06550.
- Hydrogen sulfide => Polysulfide. n Hydrogen sulfide + n Quinone <=> Polysulfide + n Hydroquinone (R10152, EC 1.8.5.4). Catalysed by sulfide:quinone oxidoreductase: CVO_05505, CVO_06770, CVO_09655.
- Thiosulfate <=> Hydrogen sulfide + Sulfite. Thiosulfate + Menaquinol <=> Sulfite + Hydrogen sulfide + Menaquinone (R10149, EC 1.8.5.5). Catalysed by thiosulfate reductase / polysulfide reductase chain A: CVO_09640.
- L-Homoserine => O-Succinyl-L-homoserine. Succinyl-CoA + L-Homoserine <=> CoA + O-Succinyl-L-homoserine (R01777, EC 2.3.1.46). Catalysed by homoserine O-acetyltransferase/O-succinyltransferase: CVO_06125.

Modules complete in this genome
- Cysteine biosynthesis, serine => cysteine (M00021)
